# External stimuli response > light > UV-A/blue light > cryptochrome-mediated photoperception > transcriptional regulator (CIB)

Organism: Eucalyptus grandis
Source: MapMan bin assignment (PLAZA 5.0)

Genes assigned to this bin (14):
LOC104453338, LOC104425794, LOC104414242, LOC104449235, LOC104426324, LOC104421695, LOC104433344, LOC104425693, LOC104456504, LOC104418764, LOC104433585, LOC104447801, LOC104445453, LOC104418845

Identifier: 26.1.2.1.2
Parent bin: External stimuli response > light > UV-A/blue light > cryptochrome-mediated photoperception
